Organism: Helianthus annuus
Source: MapMan bin assignment (PLAZA 5.0)

Homogalacturonan (97):
HanXRQChr15g0495671, HanXRQChr07g0206511, HanXRQChr13g0422591, HanXRQChr14g0447721, HanXRQChr12g0358691, HanXRQChr10g0318901, HanXRQChr10g0319851, HanXRQChr13g0424931, HanXRQChr14g0461571, HanXRQChr09g0277271, HanXRQChr12g0360071, HanXRQChr12g0360101, HanXRQChr14g0446671, HanXRQChr13g0422581, HanXRQChr14g0461621, HanXRQChr13g0422611, HanXRQChr15g0464651, HanXRQChr13g0407001, HanXRQChr01g0028291, HanXRQChr13g0391551, HanXRQChr03g0063001, HanXRQChr15g0464321, HanXRQChr12g0360081, HanXRQChr02g0058881, HanXRQChr11g0339151,
HanXRQChr10g0319831, HanXRQChr10g0284931, HanXRQChr13g0391421, HanXRQChr06g0168011, HanXRQChr10g0285471, HanXRQChr14g0461581, HanXRQChr15g0483581, HanXRQChr10g0284901, HanXRQChr14g0446651, HanXRQChr06g0182131, HanXRQChr14g0461601, HanXRQChr15g0486191, HanXRQChr04g0125391, HanXRQChr04g0100531, HanXRQChr06g0169441, HanXRQChr07g0206081, HanXRQChr16g0523511, HanXRQChr04g0114791, HanXRQChr04g0121901, HanXRQChr17g0536431, HanXRQChr04g0094231, HanXRQChr12g0360091, HanXRQChr09g0277261, HanXRQChr11g0324741, HanXRQChr17g0536021,
HanXRQChr10g0319881, HanXRQChr07g0206161, HanXRQChr16g0511601, HanXRQChr07g0206101, HanXRQChr07g0205951, HanXRQChr12g0363481, HanXRQChr03g0093231, HanXRQChr07g0206171, HanXRQChr08g0226661, HanXRQChr11g0353481, HanXRQChr13g0424901, HanXRQChr03g0093991, HanXRQChr03g0094001, HanXRQChr15g0492591, HanXRQChr07g0206031, HanXRQChr06g0173411, HanXRQChr10g0286521, HanXRQChr08g0227351, HanXRQChr05g0137551, HanXRQChr09g0264271, HanXRQChr09g0262041, HanXRQChr11g0323591, HanXRQChr13g0420591, HanXRQChr07g0206151, HanXRQChr02g0031891,
HanXRQChr03g0094011, HanXRQChr08g0212361, HanXRQChr07g0189571, HanXRQChr10g0311761, HanXRQChr03g0073901, HanXRQChr07g0206241, HanXRQChr04g0094251, HanXRQChr08g0210881, HanXRQChr06g0168001, HanXRQChr12g0354221, HanXRQChr04g0094241, HanXRQChr14g0446661, HanXRQChr12g0377001, HanXRQChr17g0536471, HanXRQChr01g0001091, HanXRQChr10g0311781, HanXRQChr13g0423901, HanXRQChr16g0523651, HanXRQChr07g0205861, HanXRQChr12g0363741, HanXRQChr04g0122521, HanXRQChr12g0376171

Rhamnogalacturonan I (68):
HanXRQChr02g0043261, HanXRQChr02g0055691, HanXRQChr10g0319301, HanXRQChr10g0279241, HanXRQChr05g0156311, HanXRQChr10g0312941, HanXRQChr09g0257671, HanXRQChr01g0028151, HanXRQChr07g0185491, HanXRQChr16g0505101, HanXRQChr02g0045011, HanXRQChr12g0354861, HanXRQChr03g0066621, HanXRQChr05g0156301, HanXRQChr16g0501801, HanXRQChr09g0269641, HanXRQChr07g0193471, HanXRQChr09g0269681, HanXRQChr15g0493931, HanXRQChr17g0560211, HanXRQChr09g0269071, HanXRQChr04g0118791, HanXRQChr02g0045061, HanXRQChr15g0472791, HanXRQChr09g0269651,
HanXRQChr10g0311121, HanXRQChr09g0270511, HanXRQChr02g0043931, HanXRQChr02g0059061, HanXRQChr10g0298551, HanXRQChr09g0269201, HanXRQChr08g0210631, HanXRQChr04g0109431, HanXRQChr11g0326171, HanXRQChr14g0441491, HanXRQChr16g0530841, HanXRQChr02g0043951, HanXRQChr16g0514871, HanXRQChr16g0501931, HanXRQChr09g0261301, HanXRQChr10g0293191, HanXRQChr12g0359571, HanXRQChr09g0260431, HanXRQChr02g0033091, HanXRQChr13g0403461, HanXRQChr05g0130491, HanXRQChr09g0269141, HanXRQChr13g0391131, HanXRQChr13g0390551, HanXRQChr11g0338951,
HanXRQChr10g0285351, HanXRQChr09g0269181, HanXRQChr13g0403771, HanXRQChr10g0293221, HanXRQChr09g0276421, HanXRQChr04g0113011, HanXRQChr06g0184981, HanXRQChr04g0127781, HanXRQChr05g0140791, HanXRQChr11g0324331, HanXRQChr05g0147191, HanXRQChr09g0269671, HanXRQChr09g0269661, HanXRQChr11g0328471, HanXRQChr02g0049741, HanXRQChr17g0537941, HanXRQChr10g0282761, HanXRQChr12g0361961

Rhamnogalacturonan II (4):
HanXRQChr14g0449761, HanXRQChr17g0542071, HanXRQChr11g0328431, HanXRQChr04g0120881

Xylogalacturonan (7):
HanXRQChr10g0315911, HanXRQChr11g0350811, HanXRQChr12g0375441, HanXRQChr10g0315941, HanXRQChr10g0315951, HanXRQChr13g0403291, HanXRQChr09g0257441

Modification and degradation (63):
HanXRQChr01g0004091 HanXRQChr01g0015831 HanXRQChr01g0022701 HanXRQChr02g0048951 HanXRQChr02g0051211 HanXRQChr02g0056431 HanXRQChr02g0059531 HanXRQChr03g0081001 HanXRQChr03g0081011 HanXRQChr03g0082301 HanXRQChr03g0082311 HanXRQChr03g0082321 HanXRQChr03g0082731 HanXRQChr04g0109131 HanXRQChr04g0124231 HanXRQChr05g0155581 HanXRQChr05g0156151 HanXRQChr05g0161321 HanXRQChr06g0173471 HanXRQChr06g0173481 HanXRQChr07g0199091 HanXRQChr07g0206961 HanXRQChr08g0208481 HanXRQChr08g0218451 HanXRQChr08g0226011
HanXRQChr08g0226021 HanXRQChr08g0235161 HanXRQChr09g0248191 HanXRQChr09g0249991 HanXRQChr09g0266301 HanXRQChr09g0270091 HanXRQChr10g0279921 HanXRQChr10g0287261 HanXRQChr11g0326421 HanXRQChr11g0334771 HanXRQChr11g0342741 HanXRQChr12g0371071 HanXRQChr12g0371501 HanXRQChr12g0371801 HanXRQChr12g0383691 HanXRQChr13g0400951 HanXRQChr13g0404491 HanXRQChr13g0406731 HanXRQChr13g0412571 HanXRQChr14g0435101 HanXRQChr14g0440101 HanXRQChr14g0449331 HanXRQChr14g0451061 HanXRQChr14g0456511 HanXRQChr14g0462401
HanXRQChr15g0468351 HanXRQChr15g0474181 HanXRQChr15g0478071 HanXRQChr15g0478111 HanXRQChr15g0487391 HanXRQChr16g0517251 HanXRQChr17g0537181 HanXRQChr17g0538471 HanXRQChr17g0544821 HanXRQChr17g0544831 HanXRQChr17g0544841 HanXRQChr17g0545091 HanXRQChr17g0547411

MapMan bin: Cell wall organisation > pectin
Identifier: 21.3
Parent bin: Cell wall organisation
Child terms with annotated genes: Cell wall organisation > pectin > homogalacturonan (97); Cell wall organisation > pectin > rhamnogalacturonan I (68); Cell wall organisation > pectin > rhamnogalacturonan II (4); Cell wall organisation > pectin > xylogalacturonan (7); Cell wall organisation > pectin > modification and degradation (63)
